Fatty acid beta-oxidation in Stenotrophomonas maltophilia K279a

Class: Lipid metabolism. Proteins placed by automatic annotation (unreviewed entries).

Member: long-chain-acyl-CoA dehydrogenase (EC 1.3.8.8); medium-chain acyl-CoA dehydrogenase (EC 1.3.8.7). Genes: fadE (Smlt3648, B2FR11)
  a long-chain 2,3-saturated fatty acyl-CoA + oxidized [electron-transfer flavoprotein] + H(+) = a long-chain (2E)-enoyl-CoA + reduced [electron-transfer flavoprotein] [RHEA:17721]
  a medium-chain 2,3-saturated fatty acyl-CoA + oxidized [electron-transfer flavoprotein] + H(+) = a medium-chain (2E)-enoyl-CoA + reduced [electron-transfer flavoprotein] [RHEA:14477]
Member: 3-hydroxyacyl-CoA dehydrogenase (EC 1.1.1.35). Genes: Smlt2052 (B2FNQ3), Smlt3556 (B2FQC8)
  a (3S)-3-hydroxyacyl-CoA + NAD(+) = a 3-oxoacyl-CoA + NADH + H(+) [RHEA:22432]
